Central Metabolism in Martelella endophytica YC6887
Subsystem of EMBL GEMs Martelella endophytica YC6887, a genome-scale metabolic model of Martelella endophytica YC6887. It holds 5 reactions and 7 genes.
The model file names no subsystems; reactions are grouped by the subsystem or pathway that their identifiers have in BiGG, VMH, KEGG or MetaCyc, so a group may be only a fragment of its pathway.

- FAD + Glycerol 3-phosphate -> Dihydroxyacetone phosphate + FADH2 in the cytosol. Glycerol-3-phosphate dehydrogenase (FAD) (EC 1.1.99.5), encoded by WP_045679349.1.
- H+ + NADPH + Succinic semialdehyde <-> Gamma-hydroxybutyrate + NADP+ in the cytosol. Gamma-hydroxybutyrate dehydrogenase (NADPH) (EC 1.1.1.-, 1.1.1.), encoded by WP_045681675.1.
- Myo-Inositol + NAD+ -> H+ + NADH + 2-Inosose in the cytosol. Inositol 2-dehydrogenase (EC 1.1.1.18), encoded by WP_045679846.1 or WP_045681424.1 or WP_045685011.1.
- Acetoacetate + Succinyl-CoA -> Acetoacetyl-CoA + Succinate in the cytosol. 3-oxoacid CoA-transferase (Succinyl-CoA: acetoacetate) (EC 2.8.3.5), encoded by WP_045679847.1.
- ATP + Phosphate + Pyruvate -> AMP + H+ + Phosphoenolpyruvate + Diphosphate in the cytosol. Pyruvate,phosphate dikinase. (EC 2.7.9.1), encoded by WP_045681434.1.

Genes: WP_045679349.1, WP_045681675.1, WP_045679846.1, WP_045681424.1, WP_045685011.1, WP_045679847.1, WP_045681434.1